# Scube1
Organism: Rattus norvegicus (translated from human by orthology)
Evidence: text mining, prediction, high-throughput screens or automatic expansion of pathway diagrams; not curated as such by hand
Identifier: F1M987

Text-mined or predicted regulation:
Egr1 regulates transcription of Scube1 [PAZAR, DoRothEA confidence D; PMID 20690147]
Transcription factors without a cited paper, each regulates transcription of Scube1: A0A8I5ZMQ8, A6IHU9, Esr1, Fos, Foxa1, Gata2, Hnf4a, Mitf, Runx1, Tal1, Tfap2c [PAZAR, DoRothEA confidence D]; A0A8I6GBK7, Hsf1, Nfe2l1, Satb1, Zfp1007l1, Zfp273l-ps1 [ReMap, DoRothEA confidence D]